Organism: Arabis alpina
Source: PlantRegMap
Method: promoter scan with the factor's binding motif, no further support

Genes with the motif in their promoter (432):
AALP_AA5G112900, AALP_AA7G144900, AALP_AA3G304700, AALP_AA1G059400, AALP_AA5G105400, AALP_AA8G150400, AALP_AA7G015800, AALP_AA5G180900, AALP_AA3G005000, AALP_AA8G346000, AALP_AA8G036100, AALP_AAs56901U000100, AALP_AAs42262U000500, AALP_AA4G273300, AALP_AA3G279300, AALP_AA3G026000, AALP_AA3G161600, AALP_AA7G098900, AALP_AA5G027300, AALP_AAs42393U000600, AALP_AAs39296U000100, AALP_AA8G489500, AALP_AA3G025900, AALP_AA8G281000, AALP_AA1G041500,
AALP_AA5G221800, AALP_AA4G161200, AALP_AA6G017500, AALP_AA5G086600, AALP_AA3G311100, AALP_AA4G160900, AALP_AA3G271900, AALP_AA2G257000, AALP_AA8G191000, AALP_AA2G032100, AALP_AA8G013000, AALP_AA2G180500, AALP_AA6G322800, AALP_AAs68725U000200, AALP_AAs69744U000100, AALP_AA8G394600, AALP_AA6G144100, AALP_AA5G144500, AALP_AA1G143700, AALP_AA6G159400, AALP_AA4G182600, AALP_AA4G034600, AALP_AA6G026000, AALP_AA2G092800, AALP_AA3G332800,
AALP_AA4G128500, AALP_AAs64770U000100, AALP_AA5G149100, AALP_AA4G021500, AALP_AA8G429200, AALP_AA4G125900, AALP_AA3G176700, AALP_AA3G192900, AALP_AA6G087300, AALP_AA8G407700, AALP_AA5G142400, AALP_AA8G307100, AALP_AA1G003000, AALP_AA6G096500, TFL1, AALP_AA7G053200, AALP_AA3G207800, AALP_AA2G121700, AALP_AA6G170100, AALP_AA1G024300, AALP_AA1G029700, AALP_AAs69805U000100, AALP_AA4G087400, AALP_AA4G079300, AALP_AA3G151500,
AALP_AA3G227500, AALP_AA6G217000, AALP_AA6G251700, AALP_AA3G324400, AALP_AA1G227200, AALP_AA8G505600, AALP_AA3G287000, AALP_AA1G022500, AALP_AA5G212100, AALP_AAs68278U000100, AALP_AA8G312200, AALP_AA6G305000, AALP_AA2G012700, AALP_AA3G073500, AALP_AA1G000100, AALP_AA8G056600, AALP_AA1G044800, AALP_AA4G172500, AALP_AA6G334900, AALP_AAs74008U000300, AALP_AA8G199400, AALP_AA7G268000, AALP_AA5G038200, AALP_AA3G323500, AALP_AA8G073200,
AALP_AA2G047000, AALP_AA8G301300, AALP_AA3G359100, AALP_AA7G139700, AALP_AA5G125800, AALP_AA8G176700, AALP_AA2G094200, AALP_AA5G278700, AALP_AA1G165500, AALP_AA2G086300, AALP_AA6G344600, AALP_AA7G083000, AALP_AAs73675U000500, AALP_AA7G120200, AALP_AA6G196500, AALP_AA4G181300, AALP_AAs53678U000100, AALP_AA4G194200, AALP_AA8G423000, AALP_AA4G025300, AALP_AA8G023200, AALP_AA4G079200, AALP_AA6G016000, AALP_AA8G170200, AALP_AA3G226100,
AALP_AA1G095600, AALP_AA3G303600, AALP_AA8G502600, AALP_AA8G125700, AALP_AA6G045300, AALP_AA8G386000, AALP_AA5G214500, AALP_AA8G110700, AALP_AAs67063U000100, AALP_AA5G178000, AALP_AA2G207800, AALP_AA7G190000, AALP_AA8G389500, AALP_AA6G232900, AALP_AA2G124600, AALP_AA2G172200, AALP_AA2G245900, AALP_AA3G292500, AALP_AA7G141000, AALP_AA5G040200, AALP_AA3G274400, AALP_AA8G068800, AALP_AA8G281400, AALP_AAs69873U000100, AALP_AA2G230500,
AALP_AA8G301400, AALP_AA8G485200, AALP_AA6G139300, AALP_AA7G092400, AALP_AA2G104200, AALP_AA3G257000, AALP_AA8G183800, AALP_AA3G266700, AALP_AA7G139900, AALP_AA2G066100, AALP_AA2G060300, AALP_AA8G051700, AALP_AA1G254800, AALP_AA7G129200, AALP_AA2G239800, AALP_AA2G006600, AALP_AA8G220600, AALP_AA8G280900, AALP_AA4G203300, AALP_AA3G213800, AALP_AA8G510900, AALP_AA8G251700, AALP_AA7G146400, AALP_AA5G252900, AALP_AA4G228700,
AALP_AA5G250500, AALP_AA4G035900, AALP_AA6G007800, AALP_AA8G366200, AALP_AA7G036000, AALP_AA8G425000, AALP_AA4G234400, AALP_AA5G266100, AALP_AA5G067000, AALP_AA5G113900, AALP_AA2G078800, AALP_AA8G329800, AALP_AA5G150500, AALP_AAs40358U000100, AALP_AA3G294500, AALP_AA5G287300, AALP_AA3G207900, AALP_AA5G093200, AALP_AAs75002U000100, AALP_AA7G133700, AALP_AA1G108900, AALP_AA1G211400, AALP_AA6G242800, AALP_AAs47157U000500, AALP_AA2G009700,
AALP_AA4G060200, AALP_AA2G145500, AALP_AA4G216000, AALP_AA8G305600, AALP_AA7G102700, AALP_AA3G139000, AALP_AA1G145800, AALP_AA5G121100, AALP_AA3G278800, AALP_AA8G407800, AALP_AA7G068200, AALP_AA7G201500, AALP_AA3G092900, AALP_AA7G069700, AALP_AA8G377600, AALP_AA6G302000, AALP_AA6G321800, AALP_AA2G131100, AALP_AA3G264700, AALP_AA2G003600, AALP_AA6G223800, AALP_AA2G189200, AALP_AA4G182500, AALP_AAs75054U000200, AALP_AA7G088700,
AALP_AAs55026U000600, AALP_AA5G259100, AALP_AA7G127300, AALP_AA8G188500, AALP_AA8G336800, AALP_AA8G068200, AALP_AA8G205600, AALP_AAs48252U000300, AALP_AA2G174000, AALP_AA5G240300, AALP_AA6G222800, AALP_AA6G143200, AALP_AA3G336600, AALP_AAs63758U000300, AALP_AA6G083600, AALP_AA8G076800, AALP_AA8G483500, AALP_AAs66525U000100, AALP_AAs68488U000700, AALP_AA3G009200, AALP_AA3G291700, AALP_AAs43932U000100, AALP_AA5G087400, AALP_AA5G132400, AALP_AA7G178000,
AALP_AA1G208700, AALP_AA8G333100, AALP_AA6G345600, AALP_AA4G182000, AALP_AA7G068300, AALP_AA8G503500, AALP_AA6G340500, AALP_AA6G358500, AALP_AA6G281900, AALP_AA1G058900, AALP_AA8G244100, AALP_AA7G170300, AALP_AAs60910U000600, AALP_AA8G047100, AALP_AA4G182700, AALP_AAs66709U000100, AALP_AA3G172600, AALP_AA8G249600, AALP_AAs74380U000100, AALP_AA6G219800, AALP_AA7G091100, AALP_AA1G094800, AALP_AA3G196100, AALP_AA8G295200, AALP_AA1G125600,
AALP_AA4G273200, AALP_AA1G025000, AALP_AA8G083400, AALP_AA1G142200, AALP_AAs65482U000100, AALP_AA2G047100, AALP_AA4G014000, AALP_AA5G131000, AALP_AA8G333000, AALP_AA6G156300, AALP_AA5G095900, AALP_AAs63960U000100, AALP_AA6G255600, AALP_AA8G278900, AALP_AA7G180400, AALP_AA8G254200, AALP_AA5G217800, AALP_AA7G111600, AALP_AA8G156700, AALP_AA7G102600, AALP_AA8G495800, AALP_AA2G150200, AALP_AA6G109100, AALP_AAs61898U000200, AALP_AAs48356U000400,
AALP_AA8G490100, AALP_AA4G010700, AALP_AAs51800U000200, AALP_AA1G231600, AALP_AA8G254700, AALP_AA2G134600, AALP_AA8G205500, AALP_AA7G205500, AALP_AA3G238800, AALP_AA5G243800, AALP_AA6G052700, AALP_AA5G172900, AALP_AA8G468200, AALP_AA6G259800, AALP_AA8G006300, AALP_AA3G079100, AALP_AA2G064000, AALP_AAs64066U000300, AALP_AA1G010100, AALP_AA1G208300, AALP_AA6G245700, AALP_AA1G269400, AALP_AA1G023600, AALP_AA3G202800, AALP_AA3G366200,
AALP_AA1G205400, AALP_AA8G430600, AALP_AAs58858U000100, AALP_AA1G199100, AALP_AA5G212000, AALP_AA6G258000, AALP_AA3G308500, AALP_AA7G115100, AALP_AA1G173300, AALP_AA6G054800, AALP_AA8G503400, AALP_AA1G347100, AALP_AA4G186500, AALP_AA3G005300, AALP_AA6G271900, AALP_AA7G116300, AALP_AA4G119100, AALP_AAs41929U000200, AALP_AA3G049700, AALP_AA8G248100, AALP_AA3G213900, AALP_AA8G171800, AALP_AA1G173000, AALP_AA8G399800, AALP_AA7G141100,
AALP_AA6G141700, AALP_AA6G105700, AALP_AA3G176800, AALP_AA8G022400, AALP_AA3G128400, AALP_AAs59170U000100, AALP_AA8G514500, AALP_AA5G189100, AALP_AA3G157100, AALP_AA3G360500, AALP_AA1G244100, AALP_AA3G083000, AALP_AA1G231200, AALP_AA5G002100, AALP_AA6G345200, AALP_AA6G015900, AALP_AA4G091400, AALP_AA7G141300, AALP_AA3G021600, AALP_AA8G167200, AALP_AA6G282000, AALP_AA1G344400, AALP_AA2G129400, AALP_AA3G173600, AALP_AA4G210600,
AALP_AA1G128400, AALP_AA4G141400, AALP_AA8G062600, AALP_AA8G473400, AALP_AA3G160400, AALP_AAs45543U000100, AALP_AA8G014900, AALP_AA5G208900, AALP_AA6G160100, AALP_AA8G161500, AALP_AA8G102900, AALP_AA1G219100, AALP_AA3G375500, AALP_AA3G023400, AALP_AA7G021000, AALP_AA4G116000, AALP_AAs49431U000300, AALP_AA2G025800, AALP_AA6G241900, AALP_AA3G098200, AALP_AA3G344100, AALP_AA3G034900, AALP_AA7G169200, AALP_AAs65931U000100, AALP_AA6G323200,
AALP_AA1G194700, AALP_AA8G180800, AALP_AA1G194800, AALP_AA3G009300, AALP_AA8G344200, AALP_AA3G132600, AALP_AA8G511000, AALP_AA6G200400, AALP_AA7G111700, AALP_AAs69156U000100, AALP_AA8G499100, AALP_AA8G315000, AALP_AA5G262700, AALP_AA8G247900, AALP_AA2G172400, AALP_AA6G029000, AALP_AA7G148800, AALP_AA4G260400, AALP_AA5G087300, AALP_AA7G199100, AALP_AAs39140U000600, AALP_AA5G050500, AALP_AA7G172200, AALP_AA1G313700, AALP_AA1G183200,
AALP_AA8G499200, AALP_AA3G341500, AALP_AA3G192800, AALP_AA6G054400, AALP_AA1G208800, AALP_AA1G044500, AALP_AAs67063U000300

Regulon: AALP_AA6G346700 targets
